Organism: Homo sapiens

Components:
1. KLRC4 (NKG2-F type II integral membrane protein, UniProt O43908)
2. C1QL1 (C1q-related factor, UniProt O75973)
3. ABHD16A (Phosphatidylserine lipase ABHD16A, UniProt O95870)
4. GP1BB (Platelet glycoprotein Ib beta chain, UniProt P13224)
5. CD1E (T-cell surface glycoprotein CD1e, membrane-associated, UniProt P15812)
6. GJA1 (Gap junction alpha-1 protein, UniProt P17302)
7. CHRNB2 (Neuronal acetylcholine receptor subunit beta-2, UniProt P17787)
8. KLRC2 (NKG2-C type II integral membrane protein, UniProt P26717)
9. SLC1A4 (Neutral amino acid transporter A, UniProt P43007)
10. HTR3A (5-hydroxytryptamine receptor 3A, UniProt P46098)
11. GLRB (Glycine receptor subunit beta, UniProt P48167)
12. SEC11A (Signal peptidase complex catalytic subunit SEC11A, UniProt P67812)
13. OCA2 (P protein, UniProt Q04671)
14. CHRNE (Acetylcholine receptor subunit epsilon, UniProt Q04844)
15. CHRND (Acetylcholine receptor subunit delta, UniProt Q07001)
16. TUSC3 (Dolichyl-diphosphooligosaccharide--protein glycosyltransferase subunit TUSC3, UniProt Q13454)
17. KCNJ8 (ATP-sensitive inward rectifier potassium channel 8, UniProt Q15842)
18. UGT3A2 (UDP-glycosyltransferase 3A2, UniProt Q3SY77)
19. ZACN (Ligand-gated cation channel ZACN, UniProt Q401N2)
20. RFTN2 (Raftlin-2, UniProt Q52LD8)
21. MPPE1 (Metallophosphoesterase 1, UniProt Q53F39)
22. DIPK1A (Divergent protein kinase domain 1A, UniProt Q5T7M9)
23. DIPK1B (Divergent protein kinase domain 1B, UniProt Q5VUD6)
24. PLPPR3 (Phospholipid phosphatase-related protein type 3, UniProt Q6T4P5)
25. C6orf89 (Bombesin receptor-activated protein C6orf89, UniProt Q6UWU4)
26. TMTC3 (Protein O-mannosyl-transferase TMTC3, UniProt Q6ZXV5)
27. PGAP1 (GPI inositol-deacylase, UniProt Q75T13)
28. DPY19L4 (Probable C-mannosyltransferase DPY19L4, UniProt Q7Z388)
29. TMEM179B (Transmembrane protein 179B, UniProt Q7Z7N9)
30. RNF130 (E3 ubiquitin-protein ligase RNF130, UniProt Q86XS8)
31. TMEM219 (Insulin-like growth factor-binding protein 3 receptor, UniProt Q86XT9)
32. ADGRG5 (Adhesion G protein-coupled receptor G5, UniProt Q8IZF4)
33. PNLDC1 (Poly(A)-specific ribonuclease PNLDC1, UniProt Q8NA58)
34. SIDT2 (SID1 transmembrane family member 2, UniProt Q8NBJ9)
35. NETO2 (Neuropilin and tolloid-like protein 2, UniProt Q8NC67)
36. MCOLN3 (Mucolipin-3, UniProt Q8TDD5)
37. HTR3C (5-hydroxytryptamine receptor 3C, UniProt Q8WXA8)
38. EDA (Ectodysplasin-A, UniProt Q92838)
39. NXPE3 (NXPE family member 3, UniProt Q969Y0)
40. GRAMD1A (Protein Aster-A, UniProt Q96CP6)
41. C1GALT1C1 (C1GALT1-specific chaperone 1, UniProt Q96EU7)
42. SLC47A1 (Multidrug and toxin extrusion protein 1, UniProt Q96FL8)
43. ABCA3 (Phospholipid-transporting ATPase ABCA3, UniProt Q99758)
44. APOL2 (Apolipoprotein L2, UniProt Q9BQE5)
45. LMF2 (Lipase maturation factor 2, UniProt Q9BU23)
46. SEC11C (Signal peptidase complex catalytic subunit SEC11C, UniProt Q9BY50)
47. COA1 (Cytochrome c oxidase assembly factor 1 homolog, UniProt Q9GZY4)
48. TMX4 (Thioredoxin-related transmembrane protein 4, UniProt Q9H1E5)
49. PIGM (GPI alpha-1,4-mannosyltransferase I, catalytic subunit, UniProt Q9H3S5)
50. TMEM231 (Transmembrane protein 231, UniProt Q9H6L2)
51. ALG9 (Alpha-1,2-mannosyltransferase ALG9, UniProt Q9H6U8)
52. CNNM1 (Metal transporter CNNM1, UniProt Q9NRU3)
53. TMEM39A (Transmembrane protein 39A, UniProt Q9NV64)
54. TMEM59L (Transmembrane protein 59-like, UniProt Q9UK28)
55. POMT2 (Protein O-mannosyl-transferase 2, UniProt Q9UKY4)
56. CCPG1 (Cell cycle progression protein 1, UniProt Q9ULG6)
57. TMX2 (Thioredoxin-related transmembrane protein 2, UniProt Q9Y320)
58. POMT1 (Protein O-mannosyl-transferase 1, UniProt Q9Y6A1)

hu.MAP: huMAP3_14700.1
Evidence: machine learning method evidence used in automatic assertion (ECO:0008004)

Complex: Predicted complex ABCA3-ABHD16A-ADGRG5-ALG9 and others
Complex Portal accession: CPX-19230